Pathway: Alanine, aspartate and glutamate metabolism - Acidovorax carolinensis NA2
KEGG pathway acid00250
Organism: Acidovorax carolinensis NA2 (Prokaryotes > Bacteria > Betaproteobacteria > Acidovorax)
Projected from a reference pathway through KEGG orthologs, so not all of it need apply to this organism.
Class: Metabolism > Amino acid metabolism

## Reactions
Succinate semialdehyde => Succinate. Succinate semialdehyde + NAD+ + H2O <=> Succinate + NADH + H+ (R00713, EC 1.2.1.16). Catalysed by succinate-semialdehyde dehydrogenase / glutarate-semialdehyde dehydrogenase: gabD (CBP33_10525).
Succinate semialdehyde => Succinate. Succinate semialdehyde + NADP+ + H2O <=> Succinate + NADPH + H+ (R00714, EC 1.2.1.16, 1.2.1.79). Catalysed by succinate-semialdehyde dehydrogenase / glutarate-semialdehyde dehydrogenase: gabD.
L-Glutamate <=> Ammonia + 2-Oxoglutarate. L-Glutamate + NAD+ + H2O <=> 2-Oxoglutarate + Ammonia + NADH + H+ (R00243, EC 1.4.1.3). Catalysed by glutamate dehydrogenase (NAD(P)+): CBP33_00725.
L-Glutamate <=> Ammonia + 2-Oxoglutarate. L-Glutamate + NADP+ + H2O <=> 2-Oxoglutarate + Ammonia + NADPH + H+ (R00248, EC 1.4.1.13, 1.4.1.3, 1.4.1.4). Catalysed by glutamate dehydrogenase (NAD(P)+): CBP33_00725; glutamate dehydrogenase (NADP+): CBP33_13245; glutamate synthase (NADPH) large chain: CBP33_15325; glutamate synthase (NADPH) small chain: gltD (CBP33_15320).
L-Glutamine + 2-Oxoglutarate => L-Glutamate. 2 L-Glutamate + NADP+ <=> L-Glutamine + 2-Oxoglutarate + NADPH + H+ (R00114, EC 1.4.1.13). Catalysed by glutamate synthase (NADPH) large chain: CBP33_15325; glutamate synthase (NADPH) small chain: gltD.
L-Glutamate => L-Glutamine. ATP + L-Glutamate + Ammonia <=> ADP + Orthophosphate + L-Glutamine (R00253, EC 6.3.1.2). Catalysed by glutamine synthetase: CBP33_12705.
L-Glutamine => Ammonia + L-Glutamate. L-Glutamine + H2O <=> L-Glutamate + Ammonia (R00256, EC 6.3.5.5). Catalysed by carbamoyl-phosphate synthase large subunit: carB (CBP33_12455); carbamoyl-phosphate synthase small subunit: CBP33_12460.
L-Glutamine => Carbamoyl phosphate. 2 ATP + L-Glutamine + HCO3- + H2O <=> 2 ADP + Orthophosphate + L-Glutamate + Carbamoyl phosphate (R00575, EC 6.3.5.5). Catalysed by carbamoyl-phosphate synthase large subunit: carB; carbamoyl-phosphate synthase small subunit: CBP33_12460.
L-Glutamine => D-Glucosamine 6-phosphate. L-Glutamine + D-Fructose 6-phosphate <=> L-Glutamate + D-Glucosamine 6-phosphate (R00768, EC 2.6.1.16). Catalysed by glutamine---fructose-6-phosphate transaminase (isomerizing): CBP33_15480.
L-Glutamine => 5-Phosphoribosylamine. 5-Phosphoribosylamine + Diphosphate + L-Glutamate <=> L-Glutamine + 5-Phospho-alpha-D-ribose 1-diphosphate + H2O (R01072, EC 2.4.2.14). Catalysed by amidophosphoribosyltransferase: CBP33_11815.
(S)-1-Pyrroline-5-carboxylate <=> L-Glutamate. (S)-1-Pyrroline-5-carboxylate + NAD+ + 2 H2O <=> L-Glutamate + NADH + H+ (R00707, EC 1.2.1.88). Catalysed by RHH-type transcriptional regulator, proline utilization regulon repressor / proline dehydrogenase / delta 1-pyrroline-5-carboxylate dehydrogenase: putA (CBP33_11210).
(S)-1-Pyrroline-5-carboxylate <=> L-Glutamate. (S)-1-Pyrroline-5-carboxylate + NADP+ + 2 H2O <=> L-Glutamate + NADPH + H+ (R00708, EC 1.2.1.88). Catalysed by RHH-type transcriptional regulator, proline utilization regulon repressor / proline dehydrogenase / delta 1-pyrroline-5-carboxylate dehydrogenase: putA.
L-Alanine <=> Pyruvate. L-Alanine + 2-Oxoglutarate <=> Pyruvate + L-Glutamate (R00258, EC 2.6.1.2). Catalysed by alanine-synthesizing transaminase: CBP33_13595.
L-Aspartate => Oxaloacetate. L-Aspartate + H2O + Oxygen <=> Oxaloacetate + Ammonia + Hydrogen peroxide (R00357, EC 1.4.3.16). Catalysed by L-aspartate oxidase: CBP33_04225.
L-Asparagine => L-Aspartate. L-Asparagine + H2O <=> L-Aspartate + Ammonia (R00485, EC 3.5.1.1). Catalysed by L-asparaginase: CBP33_09395.
L-Aspartate <=> L-Asparagine. ATP + L-Aspartate + L-Glutamine + H2O <=> AMP + Diphosphate + L-Asparagine + L-Glutamate (R00578, EC 6.3.5.4). Catalysed by asparagine synthase (glutamine-hydrolysing): CBP33_17260.
L-Aspartate => N6-(1,2-Dicarboxyethyl)-AMP. GTP + IMP + L-Aspartate <=> GDP + Orthophosphate + N6-(1,2-Dicarboxyethyl)-AMP (R01135, EC 6.3.4.4). Catalysed by adenylosuccinate synthase: CBP33_12770.
N6-(1,2-Dicarboxyethyl)-AMP => Fumarate. N6-(1,2-Dicarboxyethyl)-AMP <=> Fumarate + AMP (R01083, EC 4.3.2.2). Catalysed by adenylosuccinate lyase: CBP33_18365.
L-Aspartate => N-Carbamoyl-L-aspartate. Carbamoyl phosphate + L-Aspartate <=> Orthophosphate + N-Carbamoyl-L-aspartate (R01397, EC 2.1.3.2). Catalysed by aspartate carbamoyltransferase catalytic subunit: CBP33_03780.
L-Aspartate => N-(L-Arginino)succinate. ATP + L-Citrulline + L-Aspartate <=> AMP + Diphosphate + N-(L-Arginino)succinate (R01954, EC 6.3.4.5). Catalysed by argininosuccinate synthase: CBP33_11850.
N-(L-Arginino)succinate => Fumarate. N-(L-Arginino)succinate <=> Fumarate + L-Arginine (R01086, EC 4.3.2.1). Catalysed by argininosuccinate lyase: CBP33_14005.
